Base excision repair - Alcaligenes sp. NLF5-7
KEGG pathway alcn03410
Organism: Alcaligenes sp. NLF5-7 (Prokaryotes > Bacteria > Betaproteobacteria > Alcaligenes)
Projected from a reference pathway through KEGG orthologs, so not all of it need apply to this organism.
Only part of this genome's gene assignments is listed here.
Class: Genetic Information Processing > Replication and repair

[Genes]
  MID00_02225: DNA-3-methyladenine glycosylase 2 family protein [K01247; EC 3.2.2.21]
  ligA (MID00_14125): DNA ligase (NAD+) [K01972; EC 6.5.1.2]
  polA (MID00_01630): DNA polymerase I [K02335; EC 2.7.7.7]
  mutY (MID00_10895): A/G-specific adenine glycosylase [K03575; EC 3.2.2.31]
  MID00_06770: uracil-DNA glycosylase [K03648; EC 3.2.2.27]
  recJ (MID00_19515): single-stranded-DNA-specific exonuclease [K07462; EC 3.1.-.-]
  mutM (MID00_04375): formamidopyrimidine-DNA glycosylase [K10563; EC 3.2.2.23, 4.2.99.18]
  nth (MID00_14180): endonuclease III [K10773; EC 3.2.2.-, 4.2.99.18]
